Isopentenyl diphosphate biosynthesis via DXP pathway in Pseudovibrio denitrificans

Class: Isoprenoid biosynthesis. Proteins placed by automatic annotation (unreviewed entries).

Sub-pathway: isopentenyl diphosphate from 1-deoxy-D-xylulose 5-phosphate
Step 1 of 6: 1-deoxy-D-xylulose-5-phosphate reductoisomerase (EC 1.1.1.267). Genes: dxr (SAMN05444141_104340, A0A1I7BU51)
  2-C-methyl-D-erythritol 4-phosphate + NADP(+) = 1-deoxy-D-xylulose 5-phosphate + NADPH + H(+) [RHEA:13717]
Step 3 of 6: 4-(cytidine 5'-diphospho)-2-C-methyl-D-erythritol kinase (EC 2.7.1.148). Genes: ispE (SAMN05444141_102559, A0A1I6ZRZ3)
  4-CDP-2-C-methyl-D-erythritol + ATP = 4-CDP-2-C-methyl-D-erythritol 2-phosphate + ADP + H(+) [RHEA:18437]
Step 4 of 6: 2-C-methyl-D-erythritol 2,4-cyclodiphosphate synthase (EC 4.6.1.12); 2-C-methyl-D-erythritol 4-phosphate cytidylyltransferase (EC 2.7.7.60). Genes: ispDF (SAMN05444141_10124, A0A1I6X9Y5)
  4-CDP-2-C-methyl-D-erythritol 2-phosphate = 2-C-methyl-D-erythritol 2,4-cyclic diphosphate + CMP [RHEA:23864]
  2-C-methyl-D-erythritol 4-phosphate + CTP + H(+) = 4-CDP-2-C-methyl-D-erythritol + diphosphate [RHEA:13429]
Step 5 of 6: (E)-4-hydroxy-3-methylbut-2-enyl-diphosphate synthase (flavodoxin) (EC 1.17.7.3). Genes: ispG (SAMN05444141_10385, A0A1I7AHW2)
  (2E)-4-hydroxy-3-methylbut-2-enyl diphosphate + oxidized [flavodoxin] + H2O + 2 H(+) = 2-C-methyl-D-erythritol 2,4-cyclic diphosphate + reduced [flavodoxin] [RHEA:43604]
Step 6 of 6: 4-hydroxy-3-methylbut-2-enyl diphosphate reductase (EC 1.17.7.4). Genes: ispH (SAMN05444141_105210, A0A1I7C5V7)
  isopentenyl diphosphate + 2 oxidized [2Fe-2S]-[ferredoxin] + H2O = (2E)-4-hydroxy-3-methylbut-2-enyl diphosphate + 2 reduced [2Fe-2S]-[ferredoxin] + 2 H(+) [RHEA:24488]
  dimethylallyl diphosphate + 2 oxidized [2Fe-2S]-[ferredoxin] + H2O = (2E)-4-hydroxy-3-methylbut-2-enyl diphosphate + 2 reduced [2Fe-2S]-[ferredoxin] + 2 H(+) [RHEA:24825]
